# Sulfur metabolism - Aquirufa antheringensis
KEGG pathway aanh00920
Organism: Aquirufa antheringensis (Prokaryotes > Bacteria > Bacteroidota > Aquirufa)
Derived from the reference map by orthology, which does not show that the pathway is active here.
Class: Metabolism > Energy metabolism

Sulfur is an essential element for life and the metabolism of organic sulfur compounds plays an important role in the global sulfur cycle. Sulfur occurs in various oxidation states ranging from +6 in sulfate to -2 in sulfide (H2S). Sulfate reduction can occur in both an energy consuming assimilatory pathway and an energy producing dissimilatory pathway. The assimilatory pathway, which is found in a wide range of organisms, produces reduced sulfur compounds for the biosynthesis of S-containing amino acids and does not lead to direct excretion of sulfide. In the dissimilatory pathway, which is restricted to obligatory anaerobic bacterial and archaeal lineages, sulfate (or sulfur) is the terminal electron acceptor of the respiratory chain producing large quantities of inorganic sulfide. Both pathways start from the activation of sulfate by reaction with ATP to form adenylyl sulfate (APS). In the assimilatory pathway APS is converted to 3'-phosphoadenylyl sulfate (PAPS) and then reduced to sulfite, and sulfite is further reduced to sulfide by the assimilatory sulfite reductase. In the dissimilatory pathway APS is directly reduced to sulfite, and sulfite is further reduced to sulfide by the dissimilatory sulfite reductase. The capacity for oxidation of sulfur is quite widespread among bacteria and archaea, comprising phototrophs and chemolithoautotrophs. The SOX (sulfur-oxidation) system is a well-known sulfur oxidation pathway and is found in both photosynthetic and non-photosynthetic sulfur-oxidizing bacteria. Green sulfur bacteria and purple sulfur bacteria carry out anoxygenic photosynthesis with reduced sulfur compounds such as sulfide and elemental sulfur, as well as thiosulfate (in some species with the SOX system), as the electron donor for photoautotrophic growth. In some chemolithoautotrophic sulfur oxidizers (such as Thiobacillus denitrificans), it has been suggested that dissimilatory sulfur reduction enzymes operate in the reverse direction, forming a sulfur oxidation pathway from sulfite to APS and then to sulfate.

## Assimilatory sulfate reduction, sulfate => H2S (module M00176, partly present)
1) Sulfate <=> Adenylyl sulfate. ATP + Sulfate <=> Diphosphate + Adenylyl sulfate (R00529, EC 2.7.7.4). Catalysed by sulfate adenylyltransferase subunit 1: G9X63_06820; sulfate adenylyltransferase subunit 2: cysD (G9X63_06825).
2) Adenylyl sulfate => 3'-Phosphoadenylyl sulfate. Reaction R00509. No gene is listed for this step.
3) 3'-Phosphoadenylyl sulfate => Sulfite. Thioredoxin + 3'-Phosphoadenylyl sulfate <=> Thioredoxin disulfide + Sulfite + Adenosine 3',5'-bisphosphate (R02021, EC 1.8.4.8). Catalysed by phosphoadenosine phosphosulfate reductase: G9X63_06830.
4) Sulfite <=> Hydrogen sulfide. Hydrogen sulfide + 6 Oxidized ferredoxin + 3 H2O <=> Sulfite + 6 Reduced ferredoxin + 6 H+ (R00859, EC 1.8.7.1). Catalysed by sulfite reductase (ferredoxin): G9X63_07085.

## Further reactions
- L-Serine => O-Acetyl-L-serine. L-Serine + Acetyl-CoA <=> O-Acetyl-L-serine + CoA (R00586, EC 2.3.1.30). Catalysed by serine O-acetyltransferase: G9X63_03990.
- Thiosulfate => Sulfate. Thiosulfate + 5 H2O + 8 Ferricytochrome c <=> 2 Sulfate + 8 Ferrocytochrome c + 10 H+ (R10151). Catalysed by S-sulfosulfanyl-L-cysteine sulfohydrolase: G9X63_00685.
- O-Succinyl-L-homoserine + Hydrogen sulfide => Succinate + L-Homocysteine. O-Succinyl-L-homoserine + Hydrogen sulfide <=> L-Homocysteine + Succinate (R01288, EC 2.5.1.48, 2.5.1.-). Catalysed by cystathionine gamma-synthase: G9X63_04070; O-succinylhomoserine sulfhydrylase: G9X63_08870.
- Hydrogen sulfide => Polysulfide. n Hydrogen sulfide + n Quinone <=> Polysulfide + n Hydroquinone (R10152, EC 1.8.5.4). Catalysed by sulfide:quinone oxidoreductase: G9X63_00700.
- L-Homoserine => O-Succinyl-L-homoserine. Succinyl-CoA + L-Homoserine <=> CoA + O-Succinyl-L-homoserine (R01777, EC 2.3.1.46). Catalysed by homoserine O-acetyltransferase/O-succinyltransferase: metX (G9X63_02065).
